Protein lipoylation via endogenous pathway in Rhodococcus (subgen. Prescottella) agglutinans

Class: Protein modification. Proteins placed by automatic annotation (unreviewed entries).

Sub-pathway: protein N(6)-(lipoyl)lysine from octanoyl-[acyl-carrier-protein]
Step 1 of 2: lipoyl(octanoyl) transferase (EC 2.3.1.181). Genes: lipB (EGT67_00085, A0A3S3BGU6)
  octanoyl-[ACP] + L-lysyl-[protein] = N(6)-octanoyl-L-lysyl-[protein] + holo-[ACP] + H(+) [RHEA:17665]
Step 2 of 2: lipoyl synthase (EC 2.8.1.8). Genes: lipA (EGT67_00090, A0A3S3EDE5)
  [[Fe-S] cluster scaffold protein carrying a second [4Fe-4S](2+) cluster] + N(6)-octanoyl-L-lysyl-[protein] + 2 oxidized [2Fe-2S]-[ferredoxin] + 2 S-adenosyl-L-methionine + 4 H(+) = [[Fe-S] cluster scaffold protein] + N(6)-[(R)-dihydrolipoyl]-L-lysyl-[protein] + 4 Fe(3+) + 2 hydrogen sulfide + 2 5'-deoxyadenosine + 2 L-methionine + 2 reduced [2Fe-2S]-[ferredoxin] [RHEA:16585]
